A KEGG organism pathway
Organism: Paracoccus suum (Prokaryotes > Bacteria > Alphaproteobacteria > Paracoccus)
The steps and any description are KEGG's general ones. This genome's genes are matched to them by orthology.
Only part of this genome's gene assignments is listed here.

[Interactions and regulation (reference wiring, genes placed by orthology)]
* DRW48_06185 [MMAB] activates Cob(II)alamin by binding.

[Genes]
* bmt (DRW48_09665): betaine--homocysteine S-methyltransferase [K00548; EC 2.1.1.13]
* DRW48_10680: methionine synthase [K00548; EC 2.1.1.13]
* DRW48_06185: cob(I)yrinic acid a,c-diamide adenosyltransferase [K00798; EC 2.5.1.17]

This pathway is Cobalamin transport and metabolism - Paracoccus suum.
KEGG pathway pars04980
Class: Organismal Systems > Digestive system
